L-threonine degradation via oxydo-reductase pathway in Glutamicibacter soli

Class: Amino-acid degradation. Proteins placed by automatic annotation (unreviewed entries).

Sub-pathway: glycine from L-threonine
Step 2 of 2: glycine C-acetyltransferase (EC 2.3.1.29). Genes: kbl (C1H84_04930, A0A365YJA5)
  glycine + acetyl-CoA = (2S)-2-amino-3-oxobutanoate + CoA [RHEA:20736]
